Coenzyme A biosynthesis in Flavobacterium alvei

Class: Cofactor biosynthesis. Proteins placed by automatic annotation (unreviewed entries).

Sub-pathway: CoA from (R)-pantothenate
Step 1 of 5: pantothenate kinase (EC 2.7.1.33). Genes: coaX (C3L50_06970, A0A2S5ACU1)
  (R)-pantothenate + ATP = (R)-4'-phosphopantothenate + ADP + H(+) [RHEA:16373]
Step 3 of 5: phosphopantothenoylcysteine decarboxylase (EC 4.1.1.36); phosphopantothenate--cysteine ligase (CTP) (EC 6.3.2.5). Genes: coaBC (C3L50_11330, A0A2S5A843)
  N-[(R)-4-phosphopantothenoyl]-L-cysteine + H(+) = (R)-4'-phosphopantetheine + CO2 [RHEA:16793]
  (R)-4'-phosphopantothenate + L-cysteine + CTP = N-[(R)-4-phosphopantothenoyl]-L-cysteine + CMP + diphosphate + H(+) [RHEA:19397]
Step 4 of 5: pantetheine-phosphate adenylyltransferase (EC 2.7.7.3). Genes: coaD (C3L50_00430, A0A2S5AEQ0)
  (R)-4'-phosphopantetheine + ATP + H(+) = 3'-dephospho-CoA + diphosphate [RHEA:19801]
Step 5 of 5: dephospho-CoA kinase (EC 2.7.1.24). Genes: coaE (C3L50_11360, A0A2S5A800)
  3'-dephospho-CoA + ATP = ADP + CoA + H(+) [RHEA:18245]
